RNA processing > organelle machinery > pre-mRNA splicing > mitochondrial RNA splicing > group-II intron splicing > splicing factor (MISF74)
Salvia bowleyana, MapMan bin assignment (PLAZA 5.0)

Identifier: 16.11.4.2.1.12
Parent bin: RNA processing > organelle machinery > pre-mRNA splicing > mitochondrial RNA splicing > group-II intron splicing

Genes assigned to this bin (2):
- SalBow1G4307
- SalBow1G8542
